Organism: Mus musculus (translated from human by orthology)
Evidence: text mining, prediction, high-throughput screens or automatic expansion of pathway diagrams; not curated as such by hand

Text-mined or predicted regulation:
- Fos (Protein c-Fos) induces transcription of [this gene product] [ExTRI; PMID 16835357]
- Hes1 (Transcription factor HES-1) induces transcription of [this gene product] [ExTRI; PMID 22525134]
- Hnf4a (Hepatocyte nuclear factor 4-alpha) induces transcription of [this gene product] [ExTRI, PAZAR, DoRothEA confidence D; PMID 22751438]
- Mybl2 (Myb-related protein B) induces transcription of [this gene product] [ExTRI; PMID 15922873]
- Pax6 (Paired box protein Pax-6) induces transcription of [this gene product] [ExTRI; PMID 22525134]
- Transcription factors without a cited paper, each regulates transcription of [this gene product]: Cebpa, Ctcf, E2f4, Ets1, Foxa1, Gata3, Mitf, Stat1, Tfap2c [PAZAR, DoRothEA confidence D]; Snapc4, Zbtb11 [ReMap, DoRothEA confidence D]

Target: Sar1b
Identifier: Q9CQC9
Protein name: Small COPII coat GTPase SAR1B